Organism: Dongia mobilis. Proteins placed by automatic annotation (unreviewed entries).

Sub-pathway: (S)-tetrahydrodipicolinate from L-aspartate
Step 1 of 4: aspartate kinase (EC 2.7.2.4). Genes: A8950_3229 (A0A4R6WFE3)
  L-aspartate + ATP = 4-phospho-L-aspartate + ADP [RHEA:23776]
Step 2 of 4: aspartate-semialdehyde dehydrogenase (EC 1.2.1.11). Genes: asd (A8950_0262, A0A4R6WWU4)
  L-aspartate 4-semialdehyde + phosphate + NADP(+) = 4-phospho-L-aspartate + NADPH + H(+) [RHEA:24284]
Step 3 of 4: 4-hydroxy-tetrahydrodipicolinate synthase (EC 4.3.3.7). Genes: dapA (A8950_2349, A0A4R6WRR0)
  L-aspartate 4-semialdehyde + pyruvate = (2S,4S)-4-hydroxy-2,3,4,5-tetrahydrodipicolinate + H2O + H(+) [RHEA:34171]
Step 4 of 4: 4-hydroxy-tetrahydrodipicolinate reductase (EC 1.17.1.8). Genes: dapB (A8950_1917, A0A4R6WRE9)
  (S)-2,3,4,5-tetrahydrodipicolinate + NADP(+) + H2O = (2S,4S)-4-hydroxy-2,3,4,5-tetrahydrodipicolinate + NADPH + H(+) [RHEA:35331]
  (S)-2,3,4,5-tetrahydrodipicolinate + NAD(+) + H2O = (2S,4S)-4-hydroxy-2,3,4,5-tetrahydrodipicolinate + NADH + H(+) [RHEA:35323]

Sub-pathway: LL-2,6-diaminopimelate from (S)-tetrahydrodipicolinate (succinylase route)
Step 1 of 3: 2,3,4,5-tetrahydropyridine-2,6-dicarboxylate N-succinyltransferase (EC 2.3.1.117). Genes: dapD (A8950_0172, A0A4R6WTK8)
  (S)-2,3,4,5-tetrahydrodipicolinate + succinyl-CoA + H2O = (S)-2-succinylamino-6-oxoheptanedioate + CoA [RHEA:17325]
Step 3 of 3: succinyl-diaminopimelate desuccinylase (EC 3.5.1.18). Genes: dapE (A8950_0171, A0A4R6WTC0)
  N-succinyl-(2S,6S)-2,6-diaminopimelate + H2O = (2S,6S)-2,6-diaminopimelate + succinate [RHEA:22608]

Sub-pathway: DL-2,6-diaminopimelate from LL-2,6-diaminopimelate
Step 1 of 1: diaminopimelate epimerase (EC 5.1.1.7). Genes: dapF (A8950_1534, A0A4R6WT98)
  (2S,6S)-2,6-diaminopimelate = meso-2,6-diaminopimelate [RHEA:15393]

Sub-pathway: L-lysine from DL-2,6-diaminopimelate
Step 1 of 1: diaminopimelate decarboxylase (EC 4.1.1.20). Genes: lysA (A8950_0458, A0A4R6WV69)
  meso-2,6-diaminopimelate + H(+) = L-lysine + CO2 [RHEA:15101]

Pathway: L-lysine biosynthesis via DAP pathway (amino-acid biosynthesis) in Dongia mobilis.
